A KEGG organism pathway
Organism: Faecalibacterium wellingii (Prokaryotes > Bacteria > Clostridia > Faecalibacterium)
Genes are placed on KEGG's reference pathway by orthology. The organism may not use every step.
Only part of this genome's gene assignments is listed here.

Reaction sequence 1:
1) alpha-D-Galactose => alpha-D-Galactose 1-phosphate. ATP + alpha-D-Galactose <=> ADP + alpha-D-Galactose 1-phosphate (R01092, EC 2.7.1.6). Catalysed by galactokinase: MTP37_08590.
2) alpha-D-Galactose 1-phosphate <=> UDP-alpha-D-galactose. UDP-glucose + alpha-D-Galactose 1-phosphate <=> D-Glucose 1-phosphate + UDP-alpha-D-galactose (R00955, EC 2.7.7.12). Catalysed by UDPglucose--hexose-1-phosphate uridylyltransferase: galT (MTP37_08595).

Reaction sequence 2 (genes listed for only part of it):
1) D-Fructose 6-phosphate => D-Glucosamine 6-phosphate. L-Glutamine + D-Fructose 6-phosphate <=> L-Glutamate + D-Glucosamine 6-phosphate (R00768, EC 2.6.1.16). Catalysed by glutamine---fructose-6-phosphate transaminase (isomerizing): glmS (MTP37_08800).
2) D-Glucosamine 6-phosphate <=> alpha-D-Glucosamine 1-phosphate. alpha-D-Glucosamine 1-phosphate <=> D-Glucosamine 6-phosphate (R02060, EC 5.4.2.10). Catalysed by phosphoglucosamine mutase: glmM (MTP37_01410).
3) alpha-D-Glucosamine 1-phosphate => N-Acetyl-alpha-D-glucosamine 1-phosphate. Reaction R05332.
4) N-Acetyl-alpha-D-glucosamine 1-phosphate => UDP-N-acetyl-alpha-D-glucosamine. Reaction R00416.
5) UDP-N-acetyl-alpha-D-glucosamine => UDP-N-acetyl-3-(1-carboxyvinyl)-D-glucosamine. Phosphoenolpyruvate + UDP-N-acetyl-alpha-D-glucosamine <=> UDP-N-acetyl-3-(1-carboxyvinyl)-D-glucosamine + Orthophosphate (R00660, EC 2.5.1.7). Catalysed by UDP-N-acetylglucosamine 1-carboxyvinyltransferase: MTP37_04110, MTP37_07505.
6) UDP-N-acetyl-3-(1-carboxyvinyl)-D-glucosamine => UDP-N-acetylmuramate. UDP-N-acetylmuramate + NAD+ <=> UDP-N-acetyl-3-(1-carboxyvinyl)-D-glucosamine + NADH + H+ (R03191, EC 1.3.1.98). Catalysed by UDP-N-acetylmuramate dehydrogenase: murB (MTP37_06715). Alternatively: UDP-N-acetylmuramate + NADP+ <=> UDP-N-acetyl-3-(1-carboxyvinyl)-D-glucosamine + NADPH + H+ (R03192, EC 1.3.1.98). Catalysed by UDP-N-acetylmuramate dehydrogenase: murB.

Further reactions:
* D-Glucose 1-phosphate <=> UDP-glucose. UTP + D-Glucose 1-phosphate <=> Diphosphate + UDP-glucose (R00289, EC 2.7.7.9). Catalysed by UTP--glucose-1-phosphate uridylyltransferase: MTP37_08090.
* UDP-glucose <=> UDP-alpha-D-galactose (R00291, EC 5.1.3.2). Catalysed by UDP-glucose 4-epimerase: galE (MTP37_00200).
* D-Glucosamine 6-phosphate => D-Fructose 6-phosphate. D-Glucosamine 6-phosphate + H2O <=> D-Fructose 6-phosphate + Ammonia (R00765, EC 3.5.99.6). Catalysed by glucosamine-6-phosphate deaminase: nagB (MTP37_12420).
* N-Acetyl-D-glucosamine 6-phosphate => D-Glucosamine 6-phosphate. N-Acetyl-D-glucosamine 6-phosphate + H2O <=> D-Glucosamine 6-phosphate + Acetate (R02059, EC 3.5.1.25). Catalysed by N-acetylglucosamine-6-phosphate deacetylase: nagA (MTP37_01815).
* N-Acetyl-D-glucosamine => N-Acetyl-D-glucosamine 6-phosphate. Protein N(pi)-phospho-L-histidine + N-Acetyl-D-glucosamine <=> Protein histidine + N-Acetyl-D-glucosamine 6-phosphate (R05199, EC 2.7.1.193). Catalysed by sugar PTS system EIIA component: MTP37_02350.
* Chitobiose => N-Acetyl-D-glucosamine. Chitobiose + H2O <=> 2 N-Acetyl-D-glucosamine (R00022, EC 3.2.1.52). Catalysed by beta-N-acetylhexosaminidase: MTP37_01490.
* N-Acetylmuramate => N-Acetylmuramic acid 6-phosphate. N-Acetylmuramate + Protein N(pi)-phospho-L-histidine <=> N-Acetylmuramic acid 6-phosphate + Protein histidine (R08559, EC 2.7.1.192). Catalysed by sugar PTS system EIIA component: MTP37_02350.
* D-Glucose 1-phosphate <=> ADP-glucose. ATP + D-Glucose 1-phosphate <=> Diphosphate + ADP-glucose (R00948, EC 2.7.7.27). Catalysed by glucose-1-phosphate adenylyltransferase: MTP37_12190.
* D-Glucose 1-phosphate => dTDP-glucose. dTTP + D-Glucose 1-phosphate <=> Diphosphate + dTDP-glucose (R02328, EC 2.7.7.24). Catalysed by glucose-1-phosphate thymidylyltransferase: rfbA (MTP37_03130).
* D-Fructose => D-Fructose 6-phosphate. ATP + D-Fructose <=> ADP + D-Fructose 6-phosphate (R00760, EC 2.7.1.4). Catalysed by fructokinase: MTP37_03600.
* D-Glucose => alpha-D-Glucose 6-phosphate. Protein N(pi)-phospho-L-histidine + D-Glucose <=> Protein histidine + alpha-D-Glucose 6-phosphate (R02738, EC 2.7.1.199). Catalysed by sugar PTS system EIIA component: MTP37_02350; glucose PTS system EIICBA or EIICB component: MTP37_02325.

This pathway is Amino sugar and nucleotide sugar metabolism - Faecalibacterium wellingii.
KEGG pathway fah00520
Class: Metabolism > Glycan biosynthesis and metabolism

Modules complete in this genome:
* UDP-Glc biosynthesis, Glc => UDP-Glc (M00549)
* UDP-Gal biosynthesis, Gal => UDP-Gal (M00554)
* UDP-Galf biosynthesis, UDP-Glc => UDP-Galf (M01004)
